Drought escape (DE) via ABA-independent pathway

Organism: Capsicum annuum
Source: Plant Reactome R-CAN-9928946

Inferred computationally, by protein orthology, from the curated rice pathway; names of forms and residue numbers follow that pathway's proteins.

Part of: Mild drought

Steps:

Reaction 1: Expression of Hd1 (ABA-independent)
Outputs: Homologues of Hd1
Location: nucleoplasm
Where:
  Homologues of Hd1 = any of T459_06789, T459_06791, LOC107860382

Members (3): LOC107860382, T459_06789, T459_06791